Organism: Carica papaya
Source: MapMan bin assignment (PLAZA 5.0)

Genes assigned to this bin (1):
- Cpa.g.sc52.136

MapMan bin: Photosynthesis > photophosphorylation > photosystem II > PS-II complex > component PsbW
Identifier: 1.1.1.2.11
Parent bin: Photosynthesis > photophosphorylation > photosystem II > PS-II complex
